Organism: Mus musculus (translated from human by orthology)

Regulation collected from pathway and interaction resources:
1. Nkx2-1 (Homeobox protein Nkx-2.1) induces transcription of [this gene product] [Pavlidis2021; PMID 25546159]

Target: Prdm13
Identifier: E9PZZ1
Protein name: PR domain zinc finger protein 13